Reactions with no subsystem in Haloarcula marismortui (strain ATCC 43049 / DSM 3752 / JCM 8966 / VKM B-1809) (part 1 of 5)
Subsystem of Path2Models BMID000000141097, a genome-scale metabolic model of Haloarcula marismortui (strain ATCC 43049 / DSM 3752 / JCM 8966 / VKM B-1809). It holds 605 reactions and 553 genes.

reaction | equation | compartment | EC | gene rule | PMID
citrate hydroxymutase | isocitrate(3-) <=> citrate | intracellular | 4.2.1.3 | acnA or RR_RS13605 | -
citrate oxaloacetate-lyase (forming acetate from the pro-S carboxymethyl group of citrate) | citrate <=> acetate + oxaloacetate | intracellular | 4.1.3.6 | citE or RR_RS20790 or citZ or MetaCyc_GJDH_611_MONOMER | -
O3-acetyl-L-serine:thiosulfate 2-amino-2-carboxyethyltransferase (reducing, L-cysteine-forming) | H(+) + thioredoxin + trioxidosulfanidosulfate(1-) + O-acetyl-L-serine zwitterion <=> thioredoxin disulfide + acetate + L-cysteine zwitterion + HSO(3)(-) | intracellular | 2.5.1.47, 2.5.1.49, 4.2.99.8 | cysK or RR_RS09490 or RR_RS16100 or RR_RS17600 | -
MNXR32316_i | H(+) + S-adenosyl-L-homocysteine + acetate + precorrin-6A <=> precorrin-5(8-) + S-adenosyl-L-methionine + H2O | intracellular | 2.1.1.152 | - | -
MNXR49040_i | H(+) + biotin + 2 5'-deoxyadenosine + 2 L-methionine zwitterion + an unsulfurated sulfur acceptor <=> dethiobiotin(1-) + 2 S-adenosyl-L-methionine + S-sulfanyl-[acceptor] | intracellular | 2.8.1.6 | MetaCyc_GJDH_788_MONOMER | -
MNXR49618_i | an L-cysteine desulfurase + S-sulfanyl-[acceptor] <=> an [L-cysteine desulfurase]-S-sulfanyl-L-cysteine + a sulfur acceptor | intracellular | - | MetaCyc_GJDH_2024_MONOMER or MetaCyc_GJDH_2784_MONOMER | -
MNXR24160_i | L-cysteine zwitterion + an L-cysteine desulfurase <=> L-alanine zwitterion + an [L-cysteine desulfurase]-S-sulfanyl-L-cysteine | intracellular | 2.8.1.7 | MetaCyc_GJDH_2024_MONOMER or MetaCyc_GJDH_2784_MONOMER | -
MNXR37414_i | H(+) + a pimelyl-[acp] + L-alanine zwitterion <=> 8-amino-7-oxononanoic acid zwitterion + CO(2) + holo-[acyl-carrier protein] | intracellular | 2.3.1.47 | MetaCyc_GJDH_790_MONOMER | -
MNXR37884_i | CO(2) + a 3-oxo-myristoyl-[acp] + holo-[acyl-carrier protein] <=> a dodecanoyl-[acp] + a malonyl-[acp] | intracellular | 2.3.1.41 | MetaCyc_GJDH_3756_MONOMER | -
MNXR37881_i | CO(2) + a 3-oxo-octanoyl-[acp] + holo-[acyl-carrier protein] <=> a malonyl-[acp] + a hexanoyl-[acp] | intracellular | 2.3.1.41 | MetaCyc_GJDH_3756_MONOMER | -
MNXR24531_i | CoA + CO(2) + a 3-oxo-behenoyl-[acp] <=> icosanoyl-CoA(4-) + a malonyl-[acp] | intracellular | 2.3.1.41 | MetaCyc_GJDH_3756_MONOMER | -
MNXR37882_i | CO(2) + a 3-oxo-decanoyl-[acp] + holo-[acyl-carrier protein] <=> an octanoyl-[acp] + a malonyl-[acp] | intracellular | 2.3.1.41 | MetaCyc_GJDH_3756_MONOMER | -
MNXR63794_i | H(+) + an octanoyl-[acp] + malonyl-CoA <=> CoA + CO(2) + a 3-oxo-decanoyl-[acp] | intracellular | 2.3.1.41 | MetaCyc_GJDH_3756_MONOMER | -
MNXR23871_i | H(+) + NADPH + a 3-oxo-decanoyl-[acp] <=> NADP(+) + an (R)-3-hydroxydecanoyl-[acp] | intracellular | 1.1.1.100 | MetaCyc_GJDH_3129_MONOMER | -
squalene synthase | H(+) + 2 Farnesyl diphosphate + NADPH <=> 2 diphosphate(3-) + squalene + NADP(+) | intracellular | 2.5.1.21 | RR_RS10575 or MetaCyc_GJDH_1339_MONOMER or MetaCyc_GJDH_1867_MONOMER | -
MNXR63284_i | H(+) + NADPH + acetoacetyl-CoA <=> (R)-3-hydroxybutanoyl-CoA(4-) + NADP(+) | intracellular | 1.1.1.36 | MetaCyc_GJDH_807_MONOMER | -
MNXR62581_i | H(+) + plastoquinone-9 + NADPH <=> plastoquinol-9 + NADP(+) | intracellular | 1.6.5.2 | MetaCyc_GJDH_1309_MONOMER | -
MNXR22015_i | plastoquinol-9 + 9,9',15-tri-cis-zeta-carotene <=> plastoquinone-9 + 15,9'-di-cis-phytofluene | intracellular | 1.3.5.5 | MetaCyc_GJDH_290_MONOMER or MetaCyc_GJDH_1720_MONOMER | -
MNXR22014_i | plastoquinol-9 + 15,9'-di-cis-phytofluene <=> plastoquinone-9 + 15-cis-phytoene | intracellular | 1.3.5.5 | MetaCyc_GJDH_290_MONOMER or MetaCyc_GJDH_1720_MONOMER | -
MNXR21412_i | 2 plastoquinol-9 + 9,9',15-tri-cis-zeta-carotene <=> 2 plastoquinone-9 + 15-cis-phytoene | intracellular | 1.3.5.5 | MetaCyc_GJDH_290_MONOMER or MetaCyc_GJDH_1720_MONOMER | -
MNXR24265_i | 3 H(+) + methyl-1,4-benzoquinone + NADPH <=> methyl-1,4-benzoquinol + NADP(+) | intracellular | 1.6.5.- | MetaCyc_GJDH_1309_MONOMER | -
NADPH:quinone oxidoreductase | H(+) + a quinone + NADPH <=> a quinol + NADP(+) | intracellular | 1.6.5.10, 1.6.5.2 | MetaCyc_GJDH_1309_MONOMER | -
RXN-14014 | (S)-2,3,4,5-tetrahydrodipicolinate(2-) + NADP(+) + H2O <=> (4S)-4-hydroxy-2,3,4,5-tetrahydro-(2S)-dipicolinate + NADPH + H(+) | intracellular | - | MetaCyc_GJDH_186_MONOMER | -
MNXR32099_i | H(+) + NADPH + precorrin-6A <=> NADP(+) + precorrin-6B | intracellular | 1.3.1.54 | - | -
MNXR62989_i | H(+) + NADPH + 3-oxo-docosapentaenoyl-CoA <=> NADP(+) + 3-hydroxy-docosapentaenoyl-CoA | intracellular | 1.1.1.100 | MetaCyc_GJDH_3129_MONOMER or MetaCyc_GJDH_807_MONOMER or MetaCyc_GJDH_1792_MONOMER or MetaCyc_GJDH_2699_MONOMER or MetaCyc_GJDH_3218_MONOMER or MetaCyc_GJDH_3256_MONOMER or MetaCyc_GJDH_3496_MONOMER | -
MNXR1262_i | H(+) + cobalt-precorrin-6A + NADPH <=> cobalt-precorrin-6B + NADP(+) | intracellular | - | - | -
MNXR17541_i | H(+) + S-adenosyl-L-homocysteine + cobalt-precorrin-7 <=> S-adenosyl-L-methionine + cobalt-precorrin-6B | intracellular | 2.1.1.- | - | -
MNXR19361_i | H(+) + S-adenosyl-L-homocysteine + a protein L-β-isoaspartate α-methyl ester <=> S-adenosyl-L-methionine + a [protein]-L-β-isoaspartate | intracellular | 2.1.1.77 | MetaCyc_GJDH_193_MONOMER or MetaCyc_GJDH_860_MONOMER or MetaCyc_GJDH_2032_MONOMER or MetaCyc_GJDH_2033_MONOMER | -
MNXR61903_i | S-adenosyl-L-methionine + peptidyl-glutamate <=> a protein-L-glutamate--O5-methyl-ester + S-adenosyl-L-homocysteine | intracellular | 2.1.1.80 | MetaCyc_GJDH_1987_MONOMER | -
MNXR62022_i | methanol + peptidyl-glutamate <=> a protein-L-glutamate--O5-methyl-ester + H2O | intracellular | 3.1.1.61 | MetaCyc_GJDH_1985_MONOMER | -
RXN-13826 | precorrin-7: C44H52N4O14 + S-adenosyl-L-methionine <=> precorrin-8X(7-) + S-adenosyl-L-homocysteine + 2 H(+) | intracellular | - | - | -
MNXR23690_i | H(+) + menaquinone-7 + S-adenosyl-L-homocysteine <=> demethylmenaquinone-7 + S-adenosyl-L-methionine | intracellular | 2.1.1.163 | MetaCyc_GJDH_165_MONOMER | -
RXN-13824 | precorrin-6B + S-adenosyl-L-methionine <=> precorrin-7: C44H52N4O14 + S-adenosyl-L-homocysteine + CO(2) + 3 H(+) | intracellular | - | - | -
MNXR23710_i | H(+) + S-adenosyl-L-homocysteine + menaquinol-6 <=> S-adenosyl-L-methionine + demethylmenaquinol-6 | intracellular | 2.1.1.163 | MetaCyc_GJDH_165_MONOMER | -
MNXR9219_i | 2 H(+) + S-adenosyl-L-methionine + cobalt-precorrin-7 <=> CO(2) + S-adenosyl-L-homocysteine + cobalt-precorrin-8x | intracellular | 2.1.1.196 | - | -
MNXR37818_i | cobalt-precorrin-8x <=> cobyrinate | intracellular | - | MetaCyc_GJDH_2713_MONOMER | -
MNXR63614_i | 2 H2O + 2 ATP + 2 L-glutamine zwitterion + cobyrinate <=> 3 H(+) + 2 ADP + 2 L-glutamate + 2 phosphate + cob(II)yrinic acid a,c diamide(4-) | intracellular | 6.3.5.11 | MetaCyc_GJDH_792_MONOMER or MetaCyc_GJDH_991_MONOMER | -
MNXR62101_i | 3 H(+) + flavin mononucleotide + 2 cob(I)yrinate a,c-diamide <=> FMNH2 + 2 cob(II)yrinic acid a,c diamide(4-) | intracellular | 1.16.8.1 | - | -
MNXR23444_i | H(+) + NADH(2-) + FMNH2 + dioxygen <=> 5,6-dimethylbenzimidazole + D-erythrose 4-phosphate(2-) + unknown + NAD(+) | intracellular | 1.14.99.40 | - | -
2-Propyn-1-al:NAD+ oxidoreductase | H2O + prop-2-ynal + NAD(+) <=> 2 H(+) + NADH(2-) + propynoate | intracellular | 1.2.1.3 | RR_RS03855 or RR_RS04910 or RR_RS12780 or RR_RS15055 or RR_RS15765 or xacF or RR_RS20150 or RR_RS20170 or RR_RS20750 | -
pyruvate:NAD+ 2-oxidoreductase (CoA-acetylating) | CoA + pyruvate + NAD(+) <=> NADH(2-) + CO(2) + acetyl-CoA(4-) | intracellular | 1.2.1.-, 1.2.1.51, 1.2.4.1, 1.8.1.4, 2.3.1.12 | pdhA or lpdA or RR_RS17115 or RR_RS17120 or pdhA or RR_RS19015 or lpdA or RR_RS20565 or RR_RS20570 or pdhA or MetaCyc_GJDH_3721_MONOMER | -
Tetrahydrosarcinapterin + Acetyl-CoA <=> 5-Methyl-H4SPT + CoA + CO | 5,6,7,8-tetrahydrosarcinapterin + acetyl-CoA(4-) <=> 5-methyltetrahydrosarcinapterin(4-) + CoA + carbon monoxide(1+) | intracellular | 2.3.1.- | RR_RS03370 | -
Acetyl-CoA:carbon-dioxide ligase (ADP-forming) | acetyl-CoA(4-) + Carboxybiotin-carboxyl-carrier protein <=> malonyl-CoA(5-) + Holo-[carboxylase] | intracellular | 6.4.1.2 | RR_RS04040 or RR_RS20810 | -
biotin-carboxyl-carrier-protein:carbon-dioxide ligase (ADP-forming) | ATP + bicarbonate + Holo-[carboxylase] <=> Carboxybiotin-carboxyl-carrier protein + ADP + phosphate | intracellular | 6.3.4.14 | RR_RS04040 or RR_RS20810 | -
MNXR61853_i | CoA + a [methyl-Co(III) corrinoid Fe-S protein] + carbon monoxide <=> acetyl-CoA(4-) + a [Co(I) corrinoid Fe-S protein] | intracellular | 2.3.1.169 | - | -
MNXR20546_i | 5-methyltetrahydrofolate(2-) + a [Co(I) corrinoid Fe-S protein] <=> (6S)-5,6,7,8-tetrahydrofolate + a [methyl-Co(III) corrinoid Fe-S protein] | intracellular | 2.1.1.258 | - | -
R09093 | (6R)-5,10-methylenetetrahydrofolate + H2O <=> formaldehyde + (6S)-5,6,7,8-tetrahydrofolate | intracellular | - | - | -
methanol:hydrogen-peroxide oxidoreductase | 2 H2O + formaldehyde <=> methanol + hydrogen peroxide | intracellular | 1.11.1.21, 1.11.1.6, 1.11.1.7 | katG or katG | -
MNXR22497_i | methanol + a homogalacturonan <=> methylesterified 1,4-α-D-galacturonosyl + H2O | intracellular | 3.1.1.11 | MetaCyc_GJDH_548_MONOMER | -
MNXR37225_i | H2O + a pectin <=> methanol + a pectate | intracellular | 3.1.1.11 | MetaCyc_GJDH_548_MONOMER | -
MNXR21002_i | H(+) + methanol + indole-3-acetate <=> methyl indole-3-acetate + H2O | intracellular | 3.1.1.1 | MetaCyc_GJDH_701_MONOMER or MetaCyc_GJDH_1044_MONOMER | -
MNXR62209_i | H2O + methyl (-)-jasmonate <=> H(+) + methanol + jasmonate | intracellular | 3.1.1.1 | MetaCyc_GJDH_701_MONOMER or MetaCyc_GJDH_1044_MONOMER | -
MNXR24752_i | H(+) + methanol + salicylate <=> methyl salicylate + H2O | intracellular | 3.1.1.1 | MetaCyc_GJDH_701_MONOMER or MetaCyc_GJDH_1044_MONOMER | -
MNXR21195_i | H2O + an oxidized flavoprotein + formaldehyde + N-acetylserotonin <=> melatonin + a reduced flavoprotein + dioxygen | intracellular | 1.14.14.1 | MetaCyc_GJDH_69_MONOMER or MetaCyc_GJDH_2974_MONOMER | -
MNXR24636_i | H2O + an oxidized flavoprotein + 2'-hydroxynicotine <=> (S)-nicotine + a reduced flavoprotein + dioxygen | intracellular | 1.14.14.1 | MetaCyc_GJDH_69_MONOMER or MetaCyc_GJDH_2974_MONOMER | -
MNXR24689_i | (S)-nicotine + a reduced flavoprotein <=> nicotine-Δ1'5'-iminium ion + an oxidized flavoprotein | intracellular | 1.14.14.1 | MetaCyc_GJDH_69_MONOMER or MetaCyc_GJDH_2974_MONOMER | -
MNXR64130_i | hydroxybupropion + H2O + an oxidized flavoprotein <=> a reduced flavoprotein + dioxygen + bupropion | intracellular | 1.14.14.1 | MetaCyc_GJDH_69_MONOMER or MetaCyc_GJDH_2974_MONOMER | -
alkane,reduced-flavoprotein:oxygen oxidoreductase (RH-hydroxylating) | H2O + an oxidized flavoprotein + a primary alcohol <=> a reduced flavoprotein + A + dioxygen | intracellular | 1.14.14.1 | MetaCyc_GJDH_962_MONOMER or MetaCyc_GJDH_69_MONOMER or MetaCyc_GJDH_2974_MONOMER | -
MNXR62772_i | D-mannopyranose + H2O + an oxidized flavoprotein <=> a reduced flavoprotein + 1,5-anhydro-D-mannitol + dioxygen | intracellular | 1.14.14.1 | MetaCyc_GJDH_69_MONOMER or MetaCyc_GJDH_2974_MONOMER | -
MNXR64122_i | 5'-hydroxycotinine + H2O + an oxidized flavoprotein <=> a reduced flavoprotein + dioxygen + (-)-cotinine | intracellular | 1.14.14.1 | MetaCyc_GJDH_69_MONOMER or MetaCyc_GJDH_2974_MONOMER | -
MNXR23496_i | H2O + an oxidized flavoprotein + 3,4-dihydroxybenzaldehyde <=> a reduced flavoprotein + dioxygen + 4-hydroxybenzaldehyde | intracellular | 1.14.14.1 | MetaCyc_GJDH_69_MONOMER or MetaCyc_GJDH_2974_MONOMER | -
MNXR23379_i | hydroxyacetone + H2O + an oxidized flavoprotein <=> a reduced flavoprotein + acetone + dioxygen | intracellular | 1.14.14.1 | MetaCyc_GJDH_69_MONOMER or MetaCyc_GJDH_2974_MONOMER | -
MNXR64127_i | N'-hydroxymethyl-norcotinine + H2O + an oxidized flavoprotein <=> a reduced flavoprotein + dioxygen + (-)-cotinine | intracellular | 1.14.14.1 | MetaCyc_GJDH_69_MONOMER or MetaCyc_GJDH_2974_MONOMER | -
MNXR64120_i | H2O + an oxidized flavoprotein + trans-3-hydroxycotinine <=> a reduced flavoprotein + dioxygen + (-)-cotinine | intracellular | 1.14.14.1 | MetaCyc_GJDH_69_MONOMER or MetaCyc_GJDH_2974_MONOMER | -
MNXR61914_i | 2 H2O + 4 ferricytochrome c <=> 4 a reduced c-type cytochrome + dioxygen | intracellular | 1.9.3.1 | MetaCyc_GJDH_784_MONOMER or MetaCyc_GJDH_787_MONOMER or MetaCyc_GJDH_39_MONOMER or MetaCyc_GJDH_785_MONOMER or MetaCyc_GJDH_1034_MONOMER or MetaCyc_GJDH_1035_MONOMER or MetaCyc_GJDH_1149_MONOMER or MetaCyc_GJDH_1262_MONOMER or MetaCyc_GJDH_2082_MONOMER or MetaCyc_GJDH_2083_MONOMER | -
MNXR61915_i | 2 H2O + 2 ferricytochrome c <=> 2 a reduced c-type cytochrome + hydrogen peroxide | intracellular | 1.11.1.5 | MetaCyc_GJDH_1235_MONOMER | -
MNXR62050_i | H2O + 2 ferricytochrome c + dinitrogen oxide <=> 2 H(+) + 2 a reduced c-type cytochrome + 2 nitric oxide | intracellular | 1.7.2.5 | MetaCyc_GJDH_2045_MONOMER | -
MNXR63083_i | 3 H(+) + a reduced c-type cytochrome + nitric oxide <=> ferricytochrome c + hydroxylamine | intracellular | 1.7.2.- | - | -
MNXR64192_i | H2O + 2 ferricytochrome c + HSO(3)(-) <=> 2 a reduced c-type cytochrome + sulfate | intracellular | 1.8.2.1 | MetaCyc_GJDH_1238_MONOMER or MetaCyc_GJDH_1479_MONOMER or MetaCyc_GJDH_2817_MONOMER | -
MNXR62051_i | H2O + nitric oxide + ferricytochrome c <=> 2 H(+) + nitrite + a reduced c-type cytochrome | intracellular | 1.7.2.1 | MetaCyc_GJDH_2564_MONOMER | -
MNXR62554_i | H2O + 2 ferricytochrome c + dinitrogen <=> 2 H(+) + 2 a reduced c-type cytochrome + dinitrogen oxide | intracellular | 1.7.2.4 | MetaCyc_GJDH_349_MONOMER | -
MNXR22275_i | H2O + 2 an oxidized pseudoazurin + dinitrogen oxide <=> 2 H(+) + a reduced pseudoazurin + 2 nitric oxide | intracellular | 1.7.9.- | MetaCyc_GJDH_2045_MONOMER | -
MNXR62553_i | H2O + dinitrogen oxide + a menaquinone <=> 2 nitric oxide + a menaquinol | intracellular | 1.7.5.2 | MetaCyc_GJDH_2045_MONOMER | -
MNXR52112_i | succinate(2-) + a menaquinone <=> a menaquinol + fumarate(2-) | intracellular | 1.3.5.4 | MetaCyc_GJDH_986_MONOMER | -
MNXR52040_i | 2 H(+) + formate + a menaquinone <=> H(+) + CO(2) + a menaquinol | intracellular | 1.1.5.6 | MetaCyc_GJDH_1198_MONOMER | -
MNXR52032_i | H2O + dimethyl sulfide + a menaquinone <=> a menaquinol + dimethyl sulfoxide | intracellular | 1.8.5.3 | MetaCyc_GJDH_1089_MONOMER | -
MNXR23982_i | H2O + dimethyl sulfide + NAD(+) <=> H(+) + NADH(2-) + dimethyl sulfoxide | intracellular | - | MetaCyc_GJDH_1089_MONOMER | -
2-Oxoglutarate dehydrogenase complex | CoA + 2-oxoglutarate + NAD(+) <=> NADH(2-) + CO(2) + succinyl-CoA(5-) | intracellular | 1.2.1.52, 1.2.4.2, 1.8.1.4, 2.3.1.61 | RR_RS07150 or RR_RS07155 or RR_RS09630 or RR_RS09635 or lpdA or RR_RS19015 or lpdA | -
2-oxoglutarate:[dihydrolipoyllysine-residue succinyltransferase]-lipoyllysine 2-oxidoreductase (decarboxylating, acceptor-succinylating) | 2 H(+) + 2-oxoglutarate + Enzyme N6-(lipoyl)lysine <=> CO(2) + [Dihydrolipoyllysine-residue succinyltransferase] S-succinyldihydrolipoyllysine | intracellular | 1.2.4.2 | RR_RS07150 or RR_RS07155 or RR_RS09630 or RR_RS09635 or lpdA or RR_RS19015 or lpdA | -
R09094 | H(+) + formate <=> CO(2) + H2 | intracellular | - | fdhF or fdhF or RR_RS09880 or RR_RS09885 or MetaCyc_GJDH_1311_MONOMER | -
RXN-13158.c | NAD(+) + (2R,3S)-3-isopropylmalate(2-) <=> NADH(2-) + CO(2) + 4-methyl-2-oxopentanoate | intracellular | 1.1.1.85 | RR_RS05550 or MetaCyc_GJDH_307_MONOMER | -
MNXR63289_i | H(+) + 2-acetyllactate + an oxidized electron acceptor <=> CO(2) + butane-2,3-dione + AH2 | intracellular | - | - | -
succinate:acceptor oxidoreductase | AH2 + fumarate(2-) <=> succinate(2-) + an oxidized electron acceptor | intracellular | 1.3.99.1 | RR_RS04665 or sdhC or RR_RS08880 or RR_RS08885 or RR_RS08895 or MetaCyc_GJDH_982_MONOMER or MetaCyc_GJDH_132_MONOMER or MetaCyc_GJDH_984_MONOMER or MetaCyc_GJDH_986_MONOMER | -
formate:acceptor oxidoreductase | H(+) + formate + an oxidized electron acceptor <=> CO(2) + AH2 | intracellular | 1.1.99.33 | MetaCyc_GJDH_3326_MONOMER or MetaCyc_GJDH_3480_MONOMER or MetaCyc_GJDH_1197_MONOMER or MetaCyc_GJDH_1198_MONOMER | -
MNXR58298_i | H2O + carbon monoxide + an oxidized electron acceptor <=> CO(2) + AH2 | intracellular | 1.2.99.2 | MetaCyc_GJDH_3415_MONOMER | -
Isoquinoline:acceptor 1-oxidoreductase (hydroxylating) | H2O + isoquinoline + an oxidized electron acceptor <=> AH2 + isoquinolin-1(2H)-one | intracellular | 1.3.99.16 | MetaCyc_GJDH_3413_MONOMER | -
MNXR62000_i | pyruvate + AH2 <=> (S)-lactate + an oxidized electron acceptor | intracellular | - | - | -
NADH:acceptor oxidoreductase | H(+) + NADH(2-) + an oxidized electron acceptor <=> AH2 + NAD(+) | intracellular | 1.6.99.3, 1.6.99.5 | MetaCyc_GJDH_3361_MONOMER or MetaCyc_GJDH_3444_MONOMER or MetaCyc_GJDH_3481_MONOMER or MetaCyc_GJDH_400_MONOMER or MetaCyc_GJDH_1170_MONOMER or MetaCyc_GJDH_1310_MONOMER or MetaCyc_GJDH_1311_MONOMER or MetaCyc_GJDH_1312_MONOMER or MetaCyc_GJDH_1313_MONOMER or MetaCyc_GJDH_1316_MONOMER or MetaCyc_GJDH_1317_MONOMER or MetaCyc_GJDH_1318_MONOMER or MetaCyc_GJDH_1319_MONOMER or MetaCyc_GJDH_2919_MONOMER or MetaCyc_GJDH_2949_MONOMER or MetaCyc_GJDH_1347_MONOMER or MetaCyc_GJDH_3223_MONOMER | -
MNXR62414_i | 2 H(+) + NADH(2-) + (2-trans-6-trans)-farnesoate <=> (2E,6E)-farnesal + H2O + NAD(+) | intracellular | 1.2.1.3 | - | -
MNXR64144_i | H2O + fatty aldehyde + NAD(+) <=> 2 H(+) + NADH(2-) + a 2,3,4-saturated fatty acid | intracellular | 1.2.1.- | - | -
MNXR61858_i | diphosphate(3-) + AMP + a 2,3,4-saturated fatty acyl CoA <=> CoA + ATP + a 2,3,4-saturated fatty acid | intracellular | 6.2.1.3 | MetaCyc_GJDH_3432_MONOMER or MetaCyc_GJDH_90_MONOMER or MetaCyc_GJDH_508_MONOMER or MetaCyc_GJDH_753_MONOMER or MetaCyc_GJDH_964_MONOMER or MetaCyc_GJDH_1134_MONOMER or MetaCyc_GJDH_1786_MONOMER | -
MNXR24001_i | H2O + NAD(+) + 3-dimethylsulfoniopropionaldehyde <=> 2 H(+) + NADH(2-) + S,S-dimethyl-beta-propiothetin | intracellular | 1.2.1.3 | MetaCyc_GJDH_3634_MONOMER or MetaCyc_GJDH_3637_MONOMER or MetaCyc_GJDH_3761_MONOMER or MetaCyc_GJDH_181_MONOMER or MetaCyc_GJDH_1783_MONOMER or MetaCyc_GJDH_2232_MONOMER or MetaCyc_GJDH_2372_MONOMER or MetaCyc_GJDH_3513_MONOMER | -
MNXR22555_i | H2O + D-glyceraldehyde 3-phosphate + NAD(+) <=> 2 H(+) + NADH(2-) + 3-phospho-D-glycerate | intracellular | 1.2.1.3 | MetaCyc_GJDH_3634_MONOMER or MetaCyc_GJDH_3637_MONOMER or MetaCyc_GJDH_3761_MONOMER or MetaCyc_GJDH_181_MONOMER or MetaCyc_GJDH_1783_MONOMER or MetaCyc_GJDH_2232_MONOMER or MetaCyc_GJDH_2372_MONOMER or MetaCyc_GJDH_3513_MONOMER | -
MNXR22348_i | NADH(2-) + H2O <=> (6S)-6beta-hydroxy-1,4,5,6-tetrahydronicotinamide adenine dinucleotide | intracellular | - | - | -
MNXR22349_i | NADH(2-) + H2O <=> (6R)-6beta-hydroxy-1,4,5,6-tetrahydronicotinamide adenine dinucleotide | intracellular | - | - | -
MNXR22908_i | H(+) + NADH(2-) + 2-methylbutanal <=> 2-methylbutan-1-ol + NAD(+) | intracellular | 1.1.1.1 | MetaCyc_GJDH_3456_MONOMER or MetaCyc_GJDH_11_MONOMER or MetaCyc_GJDH_173_MONOMER or MetaCyc_GJDH_1169_MONOMER or MetaCyc_GJDH_1265_MONOMER or MetaCyc_GJDH_1785_MONOMER or MetaCyc_GJDH_1959_MONOMER or MetaCyc_GJDH_3147_MONOMER or MetaCyc_GJDH_3211_MONOMER or MetaCyc_GJDH_3220_MONOMER or MetaCyc_GJDH_3280_MONOMER or MetaCyc_GJDH_3282_MONOMER or MetaCyc_GJDH_3443_MONOMER or MetaCyc_GJDH_3453_MONOMER or MetaCyc_GJDH_3476_MONOMER or MetaCyc_GJDH_3512_MONOMER | -
MNXR22890_i | H(+) + NADH(2-) + isobutyraldehyde <=> isobutanol + NAD(+) | intracellular | 1.1.1.1 | MetaCyc_GJDH_3456_MONOMER or MetaCyc_GJDH_11_MONOMER or MetaCyc_GJDH_173_MONOMER or MetaCyc_GJDH_1169_MONOMER or MetaCyc_GJDH_1265_MONOMER or MetaCyc_GJDH_1785_MONOMER or MetaCyc_GJDH_1959_MONOMER or MetaCyc_GJDH_3147_MONOMER or MetaCyc_GJDH_3211_MONOMER or MetaCyc_GJDH_3220_MONOMER or MetaCyc_GJDH_3280_MONOMER or MetaCyc_GJDH_3282_MONOMER or MetaCyc_GJDH_3443_MONOMER or MetaCyc_GJDH_3453_MONOMER or MetaCyc_GJDH_3476_MONOMER or MetaCyc_GJDH_3512_MONOMER | -
MNXR22689_i | H(+) + NADH(2-) + 3-indoleglycolaldehyde <=> NAD(+) + indole-3-glycol | intracellular | 1.1.1.1 | MetaCyc_GJDH_3456_MONOMER or MetaCyc_GJDH_11_MONOMER or MetaCyc_GJDH_173_MONOMER or MetaCyc_GJDH_1169_MONOMER or MetaCyc_GJDH_1265_MONOMER or MetaCyc_GJDH_1785_MONOMER or MetaCyc_GJDH_1959_MONOMER or MetaCyc_GJDH_3147_MONOMER or MetaCyc_GJDH_3211_MONOMER or MetaCyc_GJDH_3220_MONOMER or MetaCyc_GJDH_3280_MONOMER or MetaCyc_GJDH_3282_MONOMER or MetaCyc_GJDH_3443_MONOMER or MetaCyc_GJDH_3453_MONOMER or MetaCyc_GJDH_3476_MONOMER or MetaCyc_GJDH_3512_MONOMER | -
MNXR21032_i | H(+) + NADH(2-) + (5-hydroxyindol-3-yl)acetaldehyde <=> NAD(+) + 5-hydroxytryptophol | intracellular | 1.1.1.1 | MetaCyc_GJDH_3456_MONOMER or MetaCyc_GJDH_11_MONOMER or MetaCyc_GJDH_173_MONOMER or MetaCyc_GJDH_1169_MONOMER or MetaCyc_GJDH_1265_MONOMER or MetaCyc_GJDH_1785_MONOMER or MetaCyc_GJDH_1959_MONOMER or MetaCyc_GJDH_3147_MONOMER or MetaCyc_GJDH_3211_MONOMER or MetaCyc_GJDH_3220_MONOMER or MetaCyc_GJDH_3280_MONOMER or MetaCyc_GJDH_3282_MONOMER or MetaCyc_GJDH_3443_MONOMER or MetaCyc_GJDH_3453_MONOMER or MetaCyc_GJDH_3476_MONOMER or MetaCyc_GJDH_3512_MONOMER | -
3-Methylbutanol:NAD(P) oxidoreductase | H(+) + NADH(2-) + 3-methylbutanal <=> isoamylol + NAD(+) | intracellular | 1.1.1.1, 1.1.1.265 | MetaCyc_GJDH_3456_MONOMER or MetaCyc_GJDH_11_MONOMER or MetaCyc_GJDH_173_MONOMER or MetaCyc_GJDH_1169_MONOMER or MetaCyc_GJDH_1265_MONOMER or MetaCyc_GJDH_1785_MONOMER or MetaCyc_GJDH_1959_MONOMER or MetaCyc_GJDH_3147_MONOMER or MetaCyc_GJDH_3211_MONOMER or MetaCyc_GJDH_3220_MONOMER or MetaCyc_GJDH_3280_MONOMER or MetaCyc_GJDH_3282_MONOMER or MetaCyc_GJDH_3443_MONOMER or MetaCyc_GJDH_3453_MONOMER or MetaCyc_GJDH_3476_MONOMER or MetaCyc_GJDH_3512_MONOMER | -
RXN66-478 | phytol + NAD(+) <=> phytenal: C20H38O + NADH(2-) + H(+) | intracellular | - | MetaCyc_GJDH_3456_MONOMER or MetaCyc_GJDH_11_MONOMER or MetaCyc_GJDH_173_MONOMER or MetaCyc_GJDH_1169_MONOMER or MetaCyc_GJDH_1265_MONOMER or MetaCyc_GJDH_1785_MONOMER or MetaCyc_GJDH_1959_MONOMER or MetaCyc_GJDH_3147_MONOMER or MetaCyc_GJDH_3211_MONOMER or MetaCyc_GJDH_3220_MONOMER or MetaCyc_GJDH_3280_MONOMER or MetaCyc_GJDH_3282_MONOMER or MetaCyc_GJDH_3443_MONOMER or MetaCyc_GJDH_3453_MONOMER or MetaCyc_GJDH_3476_MONOMER or MetaCyc_GJDH_3512_MONOMER | -
MNXR37261_i | H2O + NAD(+) + precorrin-3B <=> H(+) + NADH(2-) + precorrin-3A(7-) + dioxygen | intracellular | 1.14.13.83 | - | -
MNXR21100_i | H(+) + NADH(2-) + 3-methoxy-4-hydroxyphenylglycolaldehyde <=> 3-methoxy-4-hydroxyphenylglycol + NAD(+) | intracellular | 1.1.1.1 | MetaCyc_GJDH_3456_MONOMER or MetaCyc_GJDH_11_MONOMER or MetaCyc_GJDH_173_MONOMER or MetaCyc_GJDH_1169_MONOMER or MetaCyc_GJDH_1265_MONOMER or MetaCyc_GJDH_1785_MONOMER or MetaCyc_GJDH_1959_MONOMER or MetaCyc_GJDH_3147_MONOMER or MetaCyc_GJDH_3211_MONOMER or MetaCyc_GJDH_3220_MONOMER or MetaCyc_GJDH_3280_MONOMER or MetaCyc_GJDH_3282_MONOMER or MetaCyc_GJDH_3443_MONOMER or MetaCyc_GJDH_3453_MONOMER or MetaCyc_GJDH_3476_MONOMER or MetaCyc_GJDH_3512_MONOMER | -
MNXR22092_i | H(+) + a reduced 2[4Fe-4s] ferredoxin + NAD(+) <=> NADH(2-) + an oxidized 2[4Fe-4s] ferredoxin | intracellular | 1.18.1.3 | MetaCyc_GJDH_632_MONOMER | -
Secondary_alcohol:NAD+ oxidoreductase | H(+) + NADH(2-) + ketone <=> a secondary alcohol + NAD(+) | intracellular | 1.1.1.1, 1.1.1.- | MetaCyc_GJDH_3456_MONOMER or MetaCyc_GJDH_11_MONOMER or MetaCyc_GJDH_173_MONOMER or MetaCyc_GJDH_1169_MONOMER or MetaCyc_GJDH_1265_MONOMER or MetaCyc_GJDH_1785_MONOMER or MetaCyc_GJDH_1959_MONOMER or MetaCyc_GJDH_3147_MONOMER or MetaCyc_GJDH_3211_MONOMER or MetaCyc_GJDH_3220_MONOMER or MetaCyc_GJDH_3280_MONOMER or MetaCyc_GJDH_3282_MONOMER or MetaCyc_GJDH_3443_MONOMER or MetaCyc_GJDH_3453_MONOMER or MetaCyc_GJDH_3476_MONOMER or MetaCyc_GJDH_3512_MONOMER | -
MNXR20352_i | H(+) + 2 a reduced [2Fe-2S] ferredoxin + NAD(+) <=> NADH(2-) + 2 an oxidized [2Fe-2S] ferredoxin | intracellular | 1.18.1.3 | MetaCyc_GJDH_632_MONOMER | -
MNXR22914_i | H(+) + NADH(2-) + 3-methylthiopropanal <=> 3-methylthiopropanol + NAD(+) | intracellular | 1.1.1.1 | MetaCyc_GJDH_3456_MONOMER or MetaCyc_GJDH_11_MONOMER or MetaCyc_GJDH_173_MONOMER or MetaCyc_GJDH_1169_MONOMER or MetaCyc_GJDH_1265_MONOMER or MetaCyc_GJDH_1785_MONOMER or MetaCyc_GJDH_1959_MONOMER or MetaCyc_GJDH_3147_MONOMER or MetaCyc_GJDH_3211_MONOMER or MetaCyc_GJDH_3220_MONOMER or MetaCyc_GJDH_3280_MONOMER or MetaCyc_GJDH_3282_MONOMER or MetaCyc_GJDH_3443_MONOMER or MetaCyc_GJDH_3453_MONOMER or MetaCyc_GJDH_3476_MONOMER or MetaCyc_GJDH_3512_MONOMER | -
MNXR21806_i | NADH(2-) + avenastenone + CO(2) <=> 4α-carboxy-stigmasta-7,24(241)-dien-3β-ol + NAD(+) | intracellular | 1.1.1.- | - | -
MNXR21805_i | NADH(2-) + 4α-formyl-stigmasta-7,24(241)-dien-3β-ol + ferricytochrome b5 + dioxygen <=> 4α-carboxy-stigmasta-7,24(241)-dien-3β-ol + ferrocytochrome b5 + H2O + NAD(+) | intracellular | 1.14.13.- | - | -
MNXR21804_i | NADH(2-) + 4α-hydroxymethyl-stigmasta-7,24(241)-dien-3β-ol + ferricytochrome b5 + dioxygen <=> 4α-formyl-stigmasta-7,24(241)-dien-3β-ol + ferrocytochrome b5 + 2 H2O + NAD(+) | intracellular | 1.14.13.- | - | -